One subsystem of AGORA2 Lachnospiraceae nov ERR171274, a genome-scale metabolic model of Lachnospiraceae nov ERR171274, version 2.01: 9 reactions and 7 genes.
Reactions are grouped by the subsystem they have in other AGORA2 strains.

- 2-phosphonatoglycolate(3-) + Water => glycolate + hydrogenphosphate in the cytoplasm. Phosphoglycolate Phosphatase (EC 3.1.3.18), encoded by ERR171274.contigs.RAST.CDS.2450 or ERR171274.contigs.RAST.CDS.4069 or ERR171274.contigs.RAST.CDS.2073.
- glycolate + O2 => glyoxylate + Hydrogen peroxide in the cytoplasm. Glycolate oxidase (EC 1.1.3.15), encoded by ERR171274.contigs.RAST.CDS.1639 and unknown gene.
- glycolate + Ubiquinone-8 => glyoxylate + Ubiquinol-8 in the cytoplasm. Glycolate oxidase (EC 1.1.3.15), encoded by unknown gene and ERR171274.contigs.RAST.CDS.1639 and unknown gene.
- glycolate + Menaquinone 8 => glyoxylate + Menaquinol 8 in the cytoplasm. Glycolate oxidase (EC 1.1.3.15), encoded by unknown genes and ERR171274.contigs.RAST.CDS.1639.
- 2-Demethylmenaquinone 8 + glycolate => 2-Demethylmenaquinol 8 + glyoxylate in the cytoplasm. Glycolate oxidase (EC 1.1.3.15), encoded by unknown genes and ERR171274.contigs.RAST.CDS.1639.
- proton + L-tartrate => Carbon dioxide + D-glycerate in the cytoplasm. (R,R)-tartrate carboxy-lyase (D-glycerate-forming), irreversible, encoded by ERR171274.contigs.RAST.CDS.1790 and ERR171274.contigs.RAST.CDS.1790.
- L-tartrate => Water + Oxaloacetate in the cytoplasm. L(+)-tartrate dehydratase (EC 4.2.1.32), encoded by ERR171274.contigs.RAST.CDS.2024 or ERR171274.contigs.RAST.CDS.2025.
- Nicotinamide adenine dinucleotide + L-tartrate <=> proton + Nicotinamide adenine dinucleotide - reduced + Oxaloglycolate in the cytoplasm. tartrate dehydrogenase (EC 1.1.1.93), encoded by ERR171274.contigs.RAST.CDS.1790 and ERR171274.contigs.RAST.CDS.1790.
- Nicotinamide adenine dinucleotide + meso-Tartrate <=> proton + Nicotinamide adenine dinucleotide - reduced + Oxaloglycolate in the cytoplasm. meso-Tartaric acid:NAD+ oxidoreductase (EC 1.1.1.93), encoded by ERR171274.contigs.RAST.CDS.1790 and ERR171274.contigs.RAST.CDS.1790.

Subsystem: Glyoxylate and dicarboxylate metabolism